Purine biosynthesis in Dongshaea marina DM2

Genome GCF_003072645.1 (Gammaproteobacteria); 14 of 20 orthologous groups present.

- PurF, Glutamine phosphoribosylpyrophosphate amidotransferase (COG0034; EC 2.4.2.14): DB847_RS14180 (WP_108651288.1, 506 aa)
- PurD, Phosphoribosylamine-glycine ligase (COG0151; EC 6.3.4.13): DB847_RS03665 (WP_108649499.1, 429 aa)
- PurN, Folate-dependent phosphoribosylglycinamide formyltransferase (COG0299; EC 2.1.2.2): DB847_RS06465 (WP_108649947.1, 215 aa)
- PurL1, Phosphoribosylformylglycinamidine (FGAM) synthase, synthetase domain (COG0046; EC 6.3.5.3): DB847_RS07930 (WP_108650195.1, 1298 aa)
- PurL2, Phosphoribosylformylglycinamidine (FGAM) synthase, glutamine amidotransferase domain (COG0047; EC 6.3.5.3): DB847_RS07930 (WP_108650195.1, 1298 aa)
- PurM, Phosphoribosylaminoimidazole (AIR) synthetase (COG0150; EC 6.3.3.1): DB847_RS06470 (WP_199911838.1, 340 aa)
- PurE, Phosphoribosylcarboxyaminoimidazole (NCAIR) mutase (COG0041; EC 5.4.99.18): DB847_RS21915 (WP_108652577.1, 169 aa)
- PurC, Phosphoribosylaminoimidazole-succinocarboxamide (SAICAR) synthase (COG0152; EC 6.3.2.6): DB847_RS08175 (WP_108650238.1, 367 aa)
- PurB, Adenylosuccinate lyase (COG0015; EC 4.3.2.2): DB847_RS09120 (WP_108650401.1, 458 aa)
- PurH, Phosphoribosylaminoimidazolecarboxamide formyltransferase (AICAR transformylase) (COG0138; EC 2.1.2.3): DB847_RS03670 (WP_108649500.1, 520 aa)
- PurA, Adenylosuccinate synthase (COG0104; EC 6.3.4.4): DB847_RS17025 (WP_108651777.1, 418 aa), DB847_RS19575 (WP_108652207.1, 432 aa)
- GuaB, IMP dehydrogenase/GMP reductase (COG0516; EC 1.1.1.205): DB847_RS15075 (WP_108651441.1, 487 aa), DB847_RS22645 (WP_108652695.1, 347 aa)
- GuaA1, GMP synthase, glutamine amidotransferase domain (COG0518; EC 6.3.5.2): DB847_RS12520 (WP_108651009.1, 233 aa), DB847_RS15070 (WP_108651440.1, 525 aa), DB847_RS21070 (WP_199911653.1, 245 aa), DB847_RS22930 (WP_108652748.1, 194 aa)
- GuaA2, GMP synthase, PP-ATPase domain/subunit (COG0519; EC 6.3.5.2): DB847_RS15070 (WP_108651440.1, 525 aa)
Not found in this genome: PurT (COG0027), PurU (COG0788), PurS (COG1828), PurK (COG0026), PurP (COG1759), PurO (COG3363)
